Pathway: Ribosome - Mycobacterium haemophilum
KEGG pathway mhad03010
Organism: Mycobacterium haemophilum (Prokaryotes > Bacteria > Actinomycetota > Mycobacterium)
Genes are placed on KEGG's reference pathway by orthology. The organism may not use every step.
Class: Genetic Information Processing > Translation

Genes:
- B586_08195: 16S ribosomal RNA [K01977]
- B586_08200: 23S ribosomal RNA [K01980]
- B586_08205: 5S ribosomal RNA [K01985]
- rpsA (B586_12630): 30S ribosomal protein S1 [K02945]
- B586_15230: 30S ribosomal protein S2 [K02967]
- B586_18725: 30S ribosomal protein S3 [K02982]
- B586_18360: 30S ribosomal protein S4 [K02986]
- B586_18650: 30S ribosomal protein S5 [K02988]
- B586_02205: 30S ribosomal protein S6 [K02990]
- B586_18845: 30S ribosomal protein S7 [K02992]
- B586_18665: 30S ribosomal protein S8 [K02994]
- B586_18295: 30S ribosomal protein S9 [K02996]
- B586_18760: 30S ribosomal protein S10 [K02946]
- B586_18365: 30S ribosomal protein S11 [K02948]
- B586_18850: 30S ribosomal protein S12 [K02950]
- B586_18370: 30S ribosomal protein S13 [K02952]
- rpsN (B586_18670): 30S ribosomal protein S14 [K02954]
- B586_14955: 30S ribosomal protein S15 [K02956]
- B586_15395: 30S ribosomal protein S16 [K02959]
- B586_18710: 30S ribosomal protein S17 [K02961]
- B586_02195: 30S ribosomal protein S18 [K02963]
- B586_18735: 30S ribosomal protein S19 [K02965]
- B586_09085: 30S ribosomal protein S20 [K02968]
- B586_18995: 50S ribosomal protein L1 [K02863]
- B586_18740: 50S ribosomal protein L2 [K02886]
- B586_18755: 50S ribosomal protein L3 [K02906]
- B586_18750: 50S ribosomal protein L4 [K02926]
- B586_18675: 50S ribosomal protein L5 [K02931]
- B586_18660: 50S ribosomal protein L6 [K02933]
- B586_02190: 50S ribosomal protein L9 [K02939]
- B586_18935: 50S ribosomal protein L10 [K02864]
- B586_19000: 50S ribosomal protein L11 [K02867]
- B586_18930: 50S ribosomal protein L7 [K02935]
- B586_18300: 50S ribosomal protein L13 [K02871]
- B586_18685: 50S ribosomal protein L14 [K02874]
- B586_18640: 50S ribosomal protein L15 [K02876]
- B586_18720: 50S ribosomal protein L16 [K02878]
- B586_18350: 50S ribosomal protein L17 [K02879]
- B586_18655: 50S ribosomal protein L18 [K02881]
- rplS (B586_15370): 50S ribosomal protein L19 [K02884]
- B586_12550: 50S ribosomal protein L20 [K02887]
- B586_08910: 50S ribosomal protein L21 [K02888]
- B586_18730: 50S ribosomal protein L22 [K02890]
- B586_18745: 50S ribosomal protein L23 [K02892]
- B586_18680: 50S ribosomal protein L24 [K02895]
- B586_06680: 50S ribosomal protein L25 [K02897]
- B586_08915: 50S ribosomal protein L27 [K02899]
- B586_15575: 50S ribosomal protein L28 [K02902]
- B586_18715: 50S ribosomal protein L29 [K02904]
- B586_18645: 50S ribosomal protein L30 [K02907]
- B586_08110: 50S ribosomal protein L31 [K02909]
- B586_06380: 50S ribosomal protein L32 [K02911]
- B586_19035: 50S ribosomal protein L33 [K02913]
- B586_12555: 50S ribosomal protein L35 [K02916]
